Entner-Doudoroff pathway in Lacibacter sediminis S13-6-22

Genome GCF_014168535.1 (Bacteroidota); 1 of 1 orthologous groups present.

- Eda, 2-keto-3-deoxy-6-phosphogluconate aldolase (COG0800; EC 4.1.2.14): H4075_RS19725 (WP_182802530.1, 220 aa)
